Organism: Zea mays
Source: MapMan bin assignment (PLAZA 5.0)

Polypeptide (2):
- LOC103639259 (egg cell-secreted protein 1.3)
- Zm00001eb139260

MapMan bin: Phytohormone action > signalling peptides > CRP (cysteine-rich-peptide) category > EC1-peptide activity
Identifier: 11.10.2.5
Parent bin: Phytohormone action > signalling peptides > CRP (cysteine-rich-peptide) category
Child terms with annotated genes: Phytohormone action > signalling peptides > CRP (cysteine-rich-peptide) category > EC1-peptide activity > EC1-precursor polypeptide (2)
